L-lysine biosynthesis via DAP pathway in Pseudidiomarina marina

Class: Amino-acid biosynthesis. Proteins placed by automatic annotation (unreviewed entries).

Sub-pathway: (S)-tetrahydrodipicolinate from L-aspartate
Step 1 of 4: aspartate kinase (EC 2.7.2.4); homoserine dehydrogenase (EC 1.1.1.3). Genes: CWI76_08950 (A0A432YDT4)
  L-aspartate + ATP = 4-phospho-L-aspartate + ADP [RHEA:23776]
  L-homoserine + NAD(+) = L-aspartate 4-semialdehyde + NADH + H(+) [RHEA:15757]
  L-homoserine + NADP(+) = L-aspartate 4-semialdehyde + NADPH + H(+) [RHEA:15761]
Step 2 of 4: aspartate-semialdehyde dehydrogenase (EC 1.2.1.11). Genes: asd (CWI76_04930, A0A432YKW3)
  L-aspartate 4-semialdehyde + phosphate + NADP(+) = 4-phospho-L-aspartate + NADPH + H(+) [RHEA:24284]
Step 3 of 4: 4-hydroxy-tetrahydrodipicolinate synthase (EC 4.3.3.7). Genes: dapA (CWI76_01460, A0A432YL80)
  L-aspartate 4-semialdehyde + pyruvate = (2S,4S)-4-hydroxy-2,3,4,5-tetrahydrodipicolinate + H2O + H(+) [RHEA:34171]
Step 4 of 4: 4-hydroxy-tetrahydrodipicolinate reductase (EC 1.17.1.8). Genes: dapB (CWI76_04660, A0A432YKP6)
  (S)-2,3,4,5-tetrahydrodipicolinate + NADP(+) + H2O = (2S,4S)-4-hydroxy-2,3,4,5-tetrahydrodipicolinate + NADPH + H(+) [RHEA:35331]
  (S)-2,3,4,5-tetrahydrodipicolinate + NAD(+) + H2O = (2S,4S)-4-hydroxy-2,3,4,5-tetrahydrodipicolinate + NADH + H(+) [RHEA:35323]

Sub-pathway: LL-2,6-diaminopimelate from (S)-tetrahydrodipicolinate (succinylase route)
Step 1 of 3: 2,3,4,5-tetrahydropyridine-2,6-dicarboxylate N-succinyltransferase (EC 2.3.1.117). Genes: dapD (CWI76_03445, A0A432YK54)
  (S)-2,3,4,5-tetrahydrodipicolinate + succinyl-CoA + H2O = (S)-2-succinylamino-6-oxoheptanedioate + CoA [RHEA:17325]
Step 3 of 3: succinyl-diaminopimelate desuccinylase (EC 3.5.1.18). Genes: dapE (CWI76_01485, A0A432YLB2)
  N-succinyl-(2S,6S)-2,6-diaminopimelate + H2O = (2S,6S)-2,6-diaminopimelate + succinate [RHEA:22608]

Sub-pathway: DL-2,6-diaminopimelate from LL-2,6-diaminopimelate
Step 1 of 1: diaminopimelate epimerase (EC 5.1.1.7). Genes: dapF (CWI76_08625, A0A432YDM5)
  (2S,6S)-2,6-diaminopimelate = meso-2,6-diaminopimelate [RHEA:15393]

Sub-pathway: L-lysine from DL-2,6-diaminopimelate
Step 1 of 1: diaminopimelate decarboxylase (EC 4.1.1.20). Genes: lysA (CWI76_08620, A0A432YDU0)
  meso-2,6-diaminopimelate + H(+) = L-lysine + CO2 [RHEA:15101]
